Pathway: Transcriptional misregulation in cancer - Ovis canadensis (bighorn sheep)
KEGG pathway ocan05202
Organism: Ovis canadensis (bighorn sheep) (Eukaryotes > Animals > Mammals > Artiodactyla)
Projected from a reference pathway through KEGG orthologs, so not all of it need apply to this organism.
Only part of this genome's gene assignments is listed here.
Class: Human Diseases > Cancer: overview

In tumor cells, genes encoding transcription factors (TFs) are often amplified, deleted, rearranged via chromosomal translocation and inversion, or subjected to point mutations that result in a gain- or loss-of- function. In hematopoietic cancers and solid tumors, the translocations and inversions increase or deregulate transcription of the oncogene. Recurrent chromosome translocations generate novel fusion oncoproteins, which are common in myeloid cancers and soft-tissue sarcomas. The fusion proteins have aberrant transcriptional function compared to their wild-type counterparts. These fusion transcription factors alter expression of target genes, and thereby result in a variety of altered cellular properties that contribute to the tumourigenic process.

Interactions and regulation (reference wiring, genes placed by orthology)
- Key: -> activation, -| inhibition, => induced expression, =| repressed expression, --- binding, -+- dissociation, ..> indirect effect, -/- lost interaction, ... state change.
- SP1 --- ZBTB17
- RXRA/RXRG --- PPARG
- SIN3A --- NCOR1
- NFKBIZ --- NFKB1/RELA

Genes
- HPGD (138432716): 15-hydroxyprostaglandin dehydrogenase (NAD) [K00069; EC 1.1.1.141]
- FUT8 (138443822): glycoprotein 6-alpha-L-fucosyltransferase [K00717; EC 2.4.1.68]
- PLAT (138431040): tissue plasminogen activator [K01343; EC 3.4.21.68]
- PLAU (138430167): urokinase plasminogen activator [K01348; EC 3.4.21.73]
- 138421070: matrix metalloproteinase-3 (stromelysin 1, progelatinase) [K01394; EC 3.4.24.17]
- WNT16 (138439459): wingless-type MMTV integration site family, member 16 [K01558]
- BAX (138419063): apoptosis regulator BAX [K02159]
- NFKB1 (138442363): nuclear factor NF-kappa-B p105 subunit [K02580]
- NGFR (138415076): tumor necrosis factor receptor superfamily member 16 [K02583]
- CD40 (138417215): tumor necrosis factor receptor superfamily member 5 [K03160]
- TRAF1 (138432512): TNF receptor-associated factor 1 [K03172]
- NTRK1 (138433760): neurotrophic tyrosine kinase receptor type 1 [K03176; EC 2.7.10.1]
- ETV6 (138437795): ETS translocation variant 6/7 [K03211]
- POLK (138443271): DNA polymerase kappa [K03511; EC 2.7.7.7]
- PDGFA (138429620): platelet-derived growth factor subunit A [K04359]
- ELK4 (138416326): ETS domain-containing protein Elk-4 [K04376]
- MYC (138446185): Myc proto-oncogene protein [K04377]
- IL1R2 (138437110): interleukin 1 receptor type II [K04387]
- TGFBR2 (138424413): TGF-beta receptor type-2 [K04388; EC 2.7.11.30]
- CD14 (138441376): monocyte differentiation antigen CD14 [K04391]
- GADD45A (138425706): growth arrest and DNA-damage-inducible protein [K04402]
- GADD45B (138441104): growth arrest and DNA-damage-inducible protein [K04402]
- TP53 (138447469): tumor protein p53 [K04451]
- DDIT3 (138437490): DNA damage-inducible transcript 3 [K04452]
- MEF2C (138440497): MADS-box transcription enhancer factor 2C [K04454]
- BCL2L1 (138417627): Bcl-2-like 1 (apoptosis regulator Bcl-X) [K04570]
- NCOR1 (138447476): nuclear receptor co-repressor 1 [K04650]
- SMAD1 (138422184): mothers against decapentaplegic homolog 1 [K04676]
- SP1 (138435734): transcription factor Sp1 [K04684]
- RELA (138427043): transcription factor p65 [K04735]
- IL3 (138441745): interleukin 3 [K04736]
- IL2RB (138437663): interleukin 2 receptor beta [K05069]
- IGF1R (138423343): insulin-like growth factor 1 receptor [K05087; EC 2.7.10.1]
- CSF1R (138441429): macrophage colony-stimulating factor 1 receptor [K05090; EC 2.7.10.1]
- FLT3 (138446595): fms-related tyrosine kinase 3 [K05092; EC 2.7.10.1]
- FLT1 (138446592): FMS-like tyrosine kinase 1 [K05096; EC 2.7.10.1]
- MET (138439316): proto-oncogene tyrosine-protein kinase Met [K05099; EC 2.7.10.1]
- GRIA3 (138930473): glutamate receptor 3 [K05199]
- IL6 (138439207): interleukin 6 [K05405]
- CD86 (138421522): CD86 antigen [K05413]
- CSF2 (138441744): granulocyte-macrophage colony-stimulating factor [K05427]
- IGF1 (138437601): insulin-like growth factor 1 [K05459]
- PTK2 (138446144): focal adhesion kinase 1 [K05725; EC 2.7.10.2]
- HDAC1 (138434284): histone deacetylase 1/2 [K06067; EC 3.5.1.98]
- HDAC2 (138444719): histone deacetylase 1/2 [K06067; EC 3.5.1.98]
- ITGAM (138429322): integrin alpha M [K06461]
- FCGR1A (138447427): high affinity immunoglobulin gamma Fc receptor I [K06498]
- PROM1 (138442747): prominin 1 [K06532]
- ITGB7 (138437299): integrin beta 7 [K06590]
- CDKN1B (138435961): cyclin-dependent kinase inhibitor 1B [K06624]
- CDKN1A (138425505): cyclin-dependent kinase inhibitor 1A [K06625]
- CCNA2 (138442081): cyclin-A [K06627]
- CCNA1 (138446865): cyclin-A [K06627]
- MDM2 (138437407): E3 ubiquitin-protein ligase Mdm2 [K06643; EC 2.3.2.27]
- FOXO1 (138446541): forkhead box protein O1 [K07201]
- RUNX1 (138427561): runt-related transcription factor 1 [K08367]
- RXRA (138435331): retinoid X receptor alpha [K08524]
- RXRG (138417454): retinoid X receptor gamma [K08526]
- PPARG (138424303): peroxisome proliferator-activated receptor gamma [K08530]
- BMP2K (138442672): BMP2 inducible kinase [K08854; EC 2.7.11.1]
- CEBPA (138418105): CCAAT/enhancer binding protein (C/EBP), alpha [K09055]
- TCF3 (138440353): transcription factor E2-alpha [K09063]
- TFE3 (138930259): transcription factor E3 [K09105]
- MYCN (138435476): N-myc proto-oncogene protein [K09109]
- KMT2A (138421286): [histone H3]-lysine4 N-trimethyltransferase MLL1 [K09186; EC 2.1.1.354]
- WT1 (138420957): Wilms tumor protein 1 [K09234]
- HMGA2 (138435846): high mobility group AT-hook protein 2 [K09283]
- PAX8 (138435552): paired box protein 8 [K09293]
- TLX1 (138427901): T-cell leukemia homeobox protein 1 [K09340]
- PAX7 (138433079): paired box protein 3/7 [K09381]
- PAX3 (138434730): paired box protein 3/7 [K09381]
- PAX5 (138433463): paired box protein 5 [K09383]
- ETV1 (138438772): ets translocation variant 1 [K09431]
- FLI1 (138426735): friend leukemia integration 1 transcription factor [K09436]
- MITF (138424551): microphthalmia-associated transcription factor [K09455]
- TMPRSS2 (138436012): transmembrane protease serine 2 [K09633; EC 3.4.21.122]
- CXCL8 (138442165): interleukin 8 [K10030]
- CEBPB (138417815): CCAAT/enhancer binding protein (C/EBP), beta [K10048]
- RUNX1T1 (138445979): CBFA2/RNUX1 translocation partner 1 [K10053]
- PML (138423576): E3 SUMO-protein ligase PML [K10054; EC 2.3.2.-]
- JUP (138447571): junction plakoglobin [K10056]
- ZBTB17 (138416561): zinc finger and BTB domain-containing protein 17 [K10500]
- NSD2 (138442795): [histone H3]-lysine36 N-dimethyltransferase NSD2 [K11424; EC 2.1.1.357]
- DOT1L (138441077): [histone H3]-lysine79 N-trimethyltransferase [K11427; EC 2.1.1.360]
- 138431429: lysine-specific demethylase 6A [K11447; EC 1.14.11.68]
- KDM6A (138930212): lysine-specific demethylase 6A [K11447; EC 1.14.11.68]
- JMJD1C (138430056): jumonji domain-containing protein 1C [K11449; EC 1.14.11.-]
- SIN3A (138423516): paired amphipathic helix protein Sin3a [K11644]
- FUS (138429419): RNA-binding protein FUS [K13098]
- BAK1 (138425733): Bcl-2 homologous antagonist/killer [K14021]
- NFKBIZ (138419482): NF-kappa-B inhibitor zeta [K14242]
- TAF15 (138414863): transcription initiation factor TFIID subunit 15 [K14651]
- MEN1 (138426761): menin [K14970]
- CCNT2 (138434001): cyclin T [K15188]
- CCNT1 (138435804): cyclin T [K15188]
- ETV5 (138423020): ets translocation variant 5 [K15593]
- MEIS1 (138435529): homeobox protein Meis1 [K15613]
- EYA1 (138445826): eyes absent homolog 1 [K15616; EC 3.1.3.48]
- LDB1 (138427625): LIM domain-binding protein 1 [K15617]
- SS18L1 (138417083): protein SSXT [K15623]
- SS18 (138428454): protein SSXT [K15623]
- BIRC2 (138421078): baculoviral IAP repeat-containing protein 2/3 [K16060]
- BIRC3 (138421079): baculoviral IAP repeat-containing protein 2/3 [K16060]
- ID2 (138436650): DNA-binding protein inhibitor ID2 [K17693]
- DUSP6 (138437242): dual specificity protein phosphatase 6 [K21946; EC 3.1.3.16, 3.1.3.48]
- HOXA11 (138438830): homeobox protein Hox-A11 [K21951]
- BCL11B (138423705): B-cell lymphoma/leukemia 11B [K22046]
